S-adenosyl-L-methionine biosynthesis in Devosia soli

Class: Amino-acid biosynthesis. Proteins placed by automatic annotation (unreviewed entries).

Other members. Genes: GGR20_001922 (A0A7W6IMD9)
